# development > unspecified;cell > vesicle transport;minor CHO metabolism

Organism: Chlamydomonas reinhardtii
Source: MapMan bin assignment (MapMan 3, JGI v5.5)

development > unspecified;cell > vesicle transport;minor CHO metabolism > others;protein (1):
CHLRE_17g715350v5

Parent bin: development > unspecified;cell
Child terms with annotated genes: development > unspecified;cell > vesicle transport;minor CHO metabolism > others;protein (1)
